L-arginine biosynthesis in Natronobacterium gregoryi SP2

Class: Amino-acid biosynthesis. Proteins placed by automatic annotation (unreviewed entries).

Sub-pathway: carbamoyl phosphate from bicarbonate
Step 1 of 1: carbamoyl-phosphate synthase (glutamine-hydrolyzing) (EC 6.3.5.5). Genes: carA (Natgr_0998, L0AFL7)
  hydrogencarbonate + L-glutamine + 2 ATP + H2O = carbamoyl phosphate + L-glutamate + 2 ADP + phosphate + 2 H(+) [RHEA:18633]
  L-glutamine + H2O = L-glutamate + NH4(+) [RHEA:15889]
Step 1 of 1: carbamoyl-phosphate synthase (glutamine-hydrolyzing) (EC 6.3.5.5); carbamoyl-phosphate synthase (ammonia) (EC 6.3.4.16). Genes: carB (Natgr_3603, L0ALQ0)
  hydrogencarbonate + L-glutamine + 2 ATP + H2O = carbamoyl phosphate + L-glutamate + 2 ADP + phosphate + 2 H(+) [RHEA:18633]
  hydrogencarbonate + NH4(+) + 2 ATP = carbamoyl phosphate + 2 ADP + phosphate + 2 H(+) [RHEA:18029]

Sub-pathway: L-arginine from L-ornithine and carbamoyl phosphate
Step 2 of 3: argininosuccinate synthase (EC 6.3.4.5). Genes: argG (Natgr_1609, L0AHA0)
  L-citrulline + L-aspartate + ATP = 2-(N(omega)-L-arginino)succinate + AMP + diphosphate + H(+) [RHEA:10932]
Step 3 of 3: argininosuccinate lyase (EC 4.3.2.1). Genes: argH (Natgr_1610, L0AIB9)
  2-(N(omega)-L-arginino)succinate = fumarate + L-arginine [RHEA:24020]

Not placed at a step:
Member: [amino-group carrier protein]-L-2-aminoadipate 6-kinase (EC 2.7.2.17); [amino-group carrier protein]-L-glutamate 6-kinase (EC 2.7.2.19). Genes: lysZ (Natgr_1614, L0AHA5)
  [amino-group carrier protein]-C-terminal-N-(1,4-dicarboxybutan-1-yl)-L-glutamine + ATP = [amino-group carrier protein]-C-terminal-N-(1-carboxy-5-phosphooxy-5-oxopentan-1-yl)-L-glutamine + ADP [RHEA:41944]
  [amino-group carrier protein]-C-terminal-gamma-(L-glutamyl)-L-glutamate + ATP = [amino-group carrier protein]-C-terminal-gamma-(5-phospho-L-glutamyl)-L-glutamate + ADP [RHEA:52632]
Member: [amino-group carrier protein]-5-phospho-L-glutamate reductase (EC 1.2.1.106); [amino-group carrier protein]-6-phospho-L-2-aminoadipate reductase (EC 1.2.1.103). Genes: lysY (Natgr_1613, L0AFX8)
  [amino-group carrier protein]-C-terminal-gamma-(L-glutamyl-5-semialdehyde)-L-glutamate + phosphate + NADP(+) = [amino-group carrier protein]-C-terminal-gamma-(5-phospho-L-glutamyl)-L-glutamate + NADPH + H(+) [RHEA:52668]
  [amino-group carrier protein]-C-terminal-N-(1-carboxy-5-oxopentan-1-yl)-L-glutamine + phosphate + NADP(+) = [amino-group carrier protein]-C-terminal-N-(1-carboxy-5-phosphooxy-5-oxopentan-1-yl)-L-glutamine + NADPH + H(+) [RHEA:41948]
Member: [amino group carrier protein]-ornithine hydrolase (EC 3.5.1.132); [amino group carrier protein]-lysine hydrolase (EC 3.5.1.130). Genes: lysK (Natgr_1616, L0AG77)
  [amino-group carrier protein]-C-terminal-gamma-(L-ornithyl)-L-glutamate + H2O = [amino-group carrier protein]-C-terminal-L-glutamate + L-ornithine [RHEA:52676]
  [amino-group carrier protein]-C-terminal-gamma-(L-lysyl)-L-glutamate + H2O = [amino-group carrier protein]-C-terminal-L-glutamate + L-lysine [RHEA:48684]
